Pathway: Two-component system - Desulfomicrobium baculatum
KEGG pathway dba02020
Organism: Desulfomicrobium baculatum (Prokaryotes > Bacteria > Thermodesulfobacteriota > Desulfomicrobium)
Genes are placed on KEGG's reference pathway by orthology. The organism may not use every step.
Class: Environmental Information Processing > Signal transduction

[Interactions and regulation (reference wiring, genes placed by orthology)]
  Orthophosphate is linked to Dbac_2661 [phoR] (relation type not given).
  Dbac_2661 [phoR] activates Dbac_2662 [phoB] by phosphorylation.
  Dbac_1596 [uhpB] activates Dbac_1595 [uhpA] by phosphorylation.
  Dbac_2273 [cpxR] induces expression of Dbac_0671 [degP].
  Dbac_2401 [csrA] induces expression of Dbac_2092 [barA].
  Dbac_3046 [glnD] activates Dbac_3047 [glnB].
  Zinc cation/Lead is linked to Dbac_2943 [zraS] group (Dbac_2943 [zraS], Dbac_1016 [zraS], Dbac_0629 [zraS], Dbac_2712 [zraS]) (relation type not given).
  Dbac_2943 [zraS] group activates Dbac_2942 [zraR] group (Dbac_2942 [zraR], Dbac_1365 [zraR], Dbac_1017 [zraR], Dbac_0628 [zraR], Dbac_2666 [zraR], Dbac_2340 [zraR]) by phosphorylation.
  Dbac_2942 [zraR] group induces expression of Dbac_2945 [zraP]/Dbac_1014 [zraP]/Dbac_2711 [zraP].
  Nitrogen is linked to Dbac_1834 [ntrY] (relation type not given).
  Dbac_1834 [ntrY] activates Dbac_1833 [ntrX] by phosphorylation.
  Dbac_1833 [ntrX] induces expression of Dbac_0594 [nifA]/Dbac_1505 [nifA].
  Dbac_3120 [pilS] activates the complex of Dbac_3091 [pilR] + Dbac_0150 [rpoN] by phosphorylation.
  The complex of Dbac_3091 [pilR] + Dbac_0150 [rpoN] induces expression of Dbac_3163 [pilA].
  Dbac_0336 [kinB] activates Dbac_0335 [algB] by phosphorylation.
  The complex of Dbac_1416 [cheA]/Dbac_0868 [cheA]/Dbac_2651 [cheA] + Dbac_0041 [mcp] group (Dbac_0041 [mcp], Dbac_0250 [mcp], Dbac_1510 [mcp], Dbac_1511 [mcp], Dbac_1421 [mcp], Dbac_1064 [mcp], Dbac_1148 [mcp], Dbac_1209 [mcp], Dbac_1799 [mcp], Dbac_1917 [mcp], Dbac_2646 [mcp], Dbac_2647 [mcp]) + Dbac_0869 [cheW] group (Dbac_0869 [cheW], Dbac_2648 [cheW], Dbac_1918 [cheW], Dbac_1420 [cheW]) activates Dbac_1417 [cheY] group (Dbac_1417 [cheY], Dbac_1427 [cheY], Dbac_3467 [cheY], Dbac_2650 [cheY], Dbac_2856 [cheY]) and Dbac_0020 [cheB] group (Dbac_0020 [cheB], Dbac_1428 [cheB], Dbac_0870 [cheB], Dbac_2162 [cheBR], Dbac_1410 [cheBR]) by phosphorylation.
  Dbac_0020 [cheB] group inhibits Dbac_0041 [mcp] group by demethylation.
  Dbac_0021 [cheR] group (Dbac_0021 [cheR], Dbac_1415 [cheR], Dbac_1429 [cheR], Dbac_0871 [cheR], Dbac_2162 [cheBR], Dbac_1410 [cheBR]) activates Dbac_0041 [mcp] group by methylation.
  Dbac_1582 [two-component system, sensor histidine kinase] group (Dbac_1582 [two-component system, sensor histidine kinase], Dbac_1628 [two-component system, sensor histidine kinase], Dbac_1770 [two-component system, sensor histidine kinase], Dbac_0179 [two-component system, sensor histidine kinase], Dbac_0831 [two-component system, sensor histidine kinase], Dbac_2628 [two-component system, sensor histidine kinase], Dbac_2101 [two-component system, sensor histidine kinase], Dbac_2187 [two-component system, sensor histidine kinase], Dbac_3416 [two-component system, sensor histidine kinase]) activates Dbac_3134 [hptB] by phosphorylation.

[Genes]
  Dbac_2661: PAS/PAC sensor signal transduction histidine kinase [K07636; EC 2.7.13.3]
  Dbac_2662: two component transcriptional regulator, winged helix family [K07657]
  Dbac_2679: periplasmic phosphate binding protein [K02040]
  Dbac_0417: OmpA/MotB domain protein [K02040]
  Dbac_2273: response regulator receiver protein [K07662]
  Dbac_0671: protease Do [K04771; EC 3.4.21.107]
  Dbac_2311: efflux transporter, RND family, MFP subunit [K07798]
  Dbac_2310: acriflavin resistance protein [K07787]
  Dbac_2252: flagellin domain-containing protein [K02406]
  Dbac_2385: flagellin domain protein [K02406]
  Dbac_2430: flagellin domain protein [K02406]
  Dbac_3468: RNA polymerase, sigma 28 subunit, FliA/WhiG [K02405]
  Dbac_2738: MotA/TolQ/ExbB proton channel [K02556]
  Dbac_2975: MotA/TolQ/ExbB proton channel [K02556]
  Dbac_2158: protein of unknown function DUF112 transmembrane [K07793]
  Dbac_2159: conserved hypothetical protein [K07794]
  Dbac_2157: conserved hypothetical protein [K07795]
  Dbac_0001: chromosomal replication initiator protein DnaA [K02313]
  Dbac_3097: Sigma 54 interacting domain protein [K02313]
  Dbac_1596: PAS/PAC sensor signal transduction histidine kinase [K07675; EC 2.7.13.3]
  Dbac_1595: two component transcriptional regulator, LuxR family [K07686]
  Dbac_2092: histidine kinase [K07678; EC 2.7.13.3]
  Dbac_2401: carbon storage regulator, CsrA [K03563]
  Dbac_2309: PAS/PAC sensor hybrid histidine kinase [K07679; EC 2.7.13.3]
  Dbac_3046: UTP-GlnB uridylyltransferase, GlnD [K00990; EC 2.7.7.59]
  Dbac_3047: nitrogen regulatory protein P-II [K04751]
  Dbac_1496: glutamine synthetase catalytic region [K01915; EC 6.3.1.2]
  Dbac_2819: glutamine synthetase, type I [K01915; EC 6.3.1.2]
  Dbac_1834: PAS/PAC sensor signal transduction histidine kinase [K13598; EC 2.7.13.3]
  Dbac_1833: two component, sigma54 specific, transcriptional regulator, Fis family [K13599]
  Dbac_0594: transcriptional regulator, NifA subfamily, Fis Family [K02584]
  Dbac_1505: transcriptional regulator, NifA subfamily, Fis Family [K02584]
  Dbac_2943: PAS/PAC sensor signal transduction histidine kinase [K07709; EC 2.7.13.3]
  Dbac_1016: histidine kinase [K07709; EC 2.7.13.3]
  Dbac_0629: histidine kinase [K07709; EC 2.7.13.3]
  Dbac_2712: PAS/PAC sensor signal transduction histidine kinase [K07709; EC 2.7.13.3]
  Dbac_2942: two component, sigma54 specific, transcriptional regulator, Fis family [K07713]
  Dbac_1365: PAS modulated sigma54 specific transcriptional regulator, Fis family [K07713]
  Dbac_1017: two component, sigma54 specific, transcriptional regulator, Fis family [K07713]
  Dbac_0628: two component, sigma54 specific, transcriptional regulator, Fis family [K07713]
  Dbac_2666: two component, sigma54 specific, transcriptional regulator, Fis family [K07713]
  Dbac_2340: PAS modulated sigma54 specific transcriptional regulator, Fis family [K07713]
  Dbac_2945: hypothetical protein [K07803]
  Dbac_1014: zinc resistance-associated protein [K07803]
  Dbac_2711: conserved hypothetical protein [K07803]
  Dbac_1832: two component, sigma54 specific, transcriptional regulator, Fis family [K07714]
  Dbac_3120: signal transduction histidine kinase, nitrogen specific, NtrB [K02668; EC 2.7.13.3]
  Dbac_3091: two component, sigma54 specific, transcriptional regulator, Fis family [K02667]
  Dbac_0150: RNA polymerase, sigma 54 subunit, RpoN [K03092]
  Dbac_3163: hypothetical protein [K02650]
  Dbac_0336: PAS/PAC sensor signal transduction histidine kinase [K11383; EC 2.7.13.3]
  Dbac_0335: two component, sigma54 specific, transcriptional regulator, Fis family [K11384]
  Dbac_1970: hydrogenase (NiFe) small subunit HydA [K06282; EC 1.12.99.6]
  Dbac_1969: nickel-dependent hydrogenase large subunit [K06281; EC 1.12.99.6]
  Dbac_0021: MCP methyltransferase, CheR-type [K00575; EC 2.1.1.80]
  Dbac_1415: MCP methyltransferase, CheR-type [K00575; EC 2.1.1.80]
  Dbac_1429: MCP methyltransferase, CheR-type [K00575; EC 2.1.1.80]
  Dbac_0871: MCP methyltransferase, CheR-type [K00575; EC 2.1.1.80]
  Dbac_2162: MCP methyltransferase/methylesterase, CheR/CheB [K13924; EC 2.1.1.80, 3.1.1.61]
  Dbac_1410: MCP methyltransferase/methylesterase, CheR/CheB with PAS/PAC sensor [K13924; EC 2.1.1.80, 3.1.1.61]
  Dbac_0041: methyl-accepting chemotaxis sensory transducer [K03406]
  Dbac_0250: methyl-accepting chemotaxis sensory transducer [K03406]
  Dbac_1510: methyl-accepting chemotaxis sensory transducer with Cache sensor [K03406]
  Dbac_1511: methyl-accepting chemotaxis sensory transducer with Cache sensor [K03406]
  Dbac_1421: methyl-accepting chemotaxis sensory transducer [K03406]
  Dbac_1064: methyl-accepting chemotaxis sensory transducer [K03406]
  Dbac_1148: methyl-accepting chemotaxis sensory transducer with Cache sensor [K03406]
  Dbac_1209: methyl-accepting chemotaxis sensory transducer [K03406]
  Dbac_1799: methyl-accepting chemotaxis sensory transducer with Cache sensor [K03406]
  Dbac_1917: methyl-accepting chemotaxis sensory transducer [K03406]
  Dbac_2646: methyl-accepting chemotaxis sensory transducer [K03406]
  Dbac_2647: methyl-accepting chemotaxis sensory transducer [K03406]
  Dbac_0869: CheW protein [K03408]
  Dbac_2648: CheW protein [K03408]
  Dbac_1918: CheW protein [K03408]
  Dbac_1420: CheW protein [K03408]
  Dbac_1416: CheA signal transduction histidine kinase [K03407; EC 2.7.13.3]
  Dbac_0868: CheA signal transduction histidine kinase [K03407; EC 2.7.13.3]
  Dbac_2651: CheA signal transduction histidine kinase [K03407; EC 2.7.13.3]
  Dbac_1417: response regulator receiver protein [K03413]
  Dbac_1427: response regulator receiver protein [K03413]
  Dbac_3467: response regulator receiver protein [K03413]
  Dbac_2650: response regulator receiver protein [K03413]
  Dbac_2856: response regulator receiver protein [K03413]
  Dbac_0020: CheB methylesterase [K03412; EC 3.1.1.61, 3.5.1.44]
  Dbac_1428: response regulator receiver modulated CheB methylesterase [K03412; EC 3.1.1.61, 3.5.1.44]
  Dbac_0870: response regulator receiver modulated CheB methylesterase [K03412; EC 3.1.1.61, 3.5.1.44]
  Dbac_0618: TRAP dicarboxylate transporter, DctP subunit [K11688]
  Dbac_0619: Tripartite ATP-independent periplasmic transporter DctQ component [K11689]
  Dbac_1723: Tripartite ATP-independent periplasmic transporter DctQ component [K11689]
  Dbac_0620: TRAP dicarboxylate transporter, DctM subunit [K11690]
  Dbac_1722: TRAP dicarboxylate transporter, DctM subunit [K11690]
  Dbac_2149: TRAP dicarboxylate transporter, DctM subunit [K11690]
  Dbac_3226: sigma54 specific transcriptional regulator, Fis family [K10941]
  Dbac_3302: two component, sigma54 specific, transcriptional regulator, Fis family [K10943]
  Dbac_0350: cyclic nucleotide-binding protein [K10914]
  Dbac_2518: cytochrome bd ubiquinol oxidase subunit I [K00425; EC 7.1.1.7]
  Dbac_2519: cytochrome d ubiquinol oxidase, subunit II [K00426; EC 7.1.1.7]
  Dbac_1338: type I secretion outer membrane protein, TolC family [K12340]
  Dbac_2799: outer membrane efflux protein [K12340]
  Dbac_2222: polysaccharide export protein [K01991]
  Dbac_2586: polysaccharide export protein [K01991]
  Dbac_1695: polysaccharide export protein [K01991]
  Dbac_1582: PAS/PAC sensor hybrid histidine kinase [K20974; EC 2.7.13.3]
  Dbac_1628: multi-sensor hybrid histidine kinase [K20974; EC 2.7.13.3]
  Dbac_1770: histidine kinase [K20974; EC 2.7.13.3]
  Dbac_0179: histidine kinase [K20974; EC 2.7.13.3]
  Dbac_0831: multi-sensor hybrid histidine kinase [K20974; EC 2.7.13.3]
  Dbac_2628: PAS/PAC sensor hybrid histidine kinase [K20974; EC 2.7.13.3]
  Dbac_2101: PAS/PAC sensor hybrid histidine kinase [K20974; EC 2.7.13.3]
  Dbac_2187: PAS/PAC sensor hybrid histidine kinase [K20974; EC 2.7.13.3]
  Dbac_3416: PAS/PAC sensor hybrid histidine kinase [K20974; EC 2.7.13.3]
  Dbac_3134: Hpt protein [K20976]
